EMBL GEMs Bacillus aidingensis DSM 18341: Butanoate metabolism
Organism: Bacillus aidingensis DSM 18341
4 reactions and 3 genes.
The model file names no subsystems; reactions are grouped by the subsystem or pathway that their identifiers have in BiGG, VMH, KEGG or MetaCyc, so a group may be only a fragment of its pathway.

1. R R  butanediol dehydrogenase, EC 1.1.1.4
   NAD+ + R R 2 3 Butanediol ⇌ H+ + NADH + R Acetoin  (cytosol)
   Genes: WP_035709813.1

2. Butyrate kinase, EC 2.7.2.7
   ATP + Butyrate (n-C4:0) → ADP + Butanoyl phosphate  (cytosol)

3. Phosphate butyryltransferase, EC 2.3.1.19
   Butanoyl-CoA + Phosphate ⇌ CoA + Butanoyl phosphate  (cytosol)
   Genes: WP_026703004.1

4. HCO3 equilibration reaction, EC 4.2.1.1
   CO2 + H2O ⇌ H+ + Bicarbonate  (cytosol)
   Genes: WP_026703011.1 (can also be spontaneous)

Genes: WP_035709813.1, WP_026703011.1, WP_026703004.1